# alpha-Linolenic acid metabolism - Elizabethkingia anophelis NUHP1
KEGG pathway eao00592
Organism: Elizabethkingia anophelis NUHP1 (Prokaryotes > Bacteria > Bacteroidota > Elizabethkingia)
Genes are placed on KEGG's reference pathway by orthology. The organism may not use every step.
Class: Metabolism > Lipid metabolism

Reactions:
  3-Oxo-OPC8-CoA => OPC6-CoA. OPC6-CoA + Acetyl-CoA <=> CoA + 3-Oxo-OPC8-CoA (R07891, EC 2.3.1.16). Catalysed by acetyl-CoA acyltransferase: BD94_2230.
  3-Oxo-OPC6-CoA => OPC4-CoA. OPC4-CoA + Acetyl-CoA <=> CoA + 3-Oxo-OPC6-CoA (R07895, EC 2.3.1.16). Catalysed by acetyl-CoA acyltransferase: BD94_2230.
  3-Oxo-OPC4-CoA => (+)-7-Isojasmonic acid CoA. (+)-7-Isojasmonic acid CoA + Acetyl-CoA <=> CoA + 3-Oxo-OPC4-CoA (R07899, EC 2.3.1.16). Catalysed by acetyl-CoA acyltransferase: BD94_2230.
